MapMan bin: RNA processing > RNA 3'-end processing > mRNA polyadenylation
Species: Arabidopsis thaliana
Database: MapMan bin assignment (PLAZA 5.0)
Identifier: 16.3.1
Parent bin: RNA processing > RNA 3'-end processing
Child terms with annotated genes: RNA processing > RNA 3'-end processing > mRNA polyadenylation > poly(A) RNA polymerase activity (7); RNA processing > RNA 3'-end processing > mRNA polyadenylation > Cleavage and Polyadenylation Specificity Factor (CPSF) complex (12); RNA processing > RNA 3'-end processing > mRNA polyadenylation > Cleavage Stimulatory Factor (CstF) complex (4); RNA processing > RNA 3'-end processing > mRNA polyadenylation > Cleavage Factor I (CF-Im) complex (4); RNA processing > RNA 3'-end processing > mRNA polyadenylation > Cleavage Factor II (CF-IIm) complex (6)

RNA processing > RNA 3'-end processing > mRNA polyadenylation > poly(A) RNA polymerase activity (7):
PABN1 PAPS2 AT5G65260 PAPS3 PAPS1 nPAP AT5G10350

RNA processing > RNA 3'-end processing > mRNA polyadenylation > Cleavage and Polyadenylation Specificity Factor (CPSF) complex (12):
- ESP4 (HEAT repeat-containing protein)
- AT1G73820 (Ssu72-like family protein)
- CPSF100 (cleavage and polyadenylation specificity factor 100)
- AT1G27595 (symplekin)
- CPSF73-II (cleavage and polyadenylation specificity factor 73 kDa subunit-II)
- AT5G47430 (DWNN domain, a CCHC-type zinc finger)
- CPSF160 (cleavage and polyadenylation specificity factor 160)
- CPSF73-I (cleavage and polyadenylation specificity factor 73-I)
- FIP1[V] (FIP1[V]-like protein)
- AT4G17410 (DWNN domain, a CCHC-type zinc finger)
- FY (Transducin/WD40 repeat-like superfamily protein)
- CPSF30 (cleavage and polyadenylation specificity factor 30)

RNA processing > RNA 3'-end processing > mRNA polyadenylation > Cleavage Stimulatory Factor (CstF) complex (4):
AT5G60940, CSTF64, CSTF77, ESP1

RNA processing > RNA 3'-end processing > mRNA polyadenylation > Cleavage Factor I (CF-Im) complex (4):
AT5G55670, AT4G25550, AT1G13190, CFIM-25

RNA processing > RNA 3'-end processing > mRNA polyadenylation > Cleavage Factor II (CF-IIm) complex (6):
AT1G66500, AT2G36480, AT5G43620, CLPS3, CLPS5, PCFS4
